7-cyano-7-deazaguanine biosynthesis in Methylophilus rhizosphaerae

Class: Purine metabolism. Proteins placed by automatic annotation (unreviewed entries).

Member: 6-carboxytetrahydropterin synthase (EC 4.1.2.50). Genes: SAMN05192566_0808 (A0A1G9ATR6)
  7,8-dihydroneopterin 3'-triphosphate + H2O = 6-carboxy-5,6,7,8-tetrahydropterin + triphosphate + acetaldehyde + 2 H(+) [RHEA:27966]
Member: 7-carboxy-7-deazaguanine synthase (EC 4.3.99.3). Genes: queE (SAMN05192566_1501, A0A1G9CK80)
  6-carboxy-5,6,7,8-tetrahydropterin + H(+) = 7-carboxy-7-carbaguanine + NH4(+) [RHEA:27974]
Member: 7-cyano-7-deazaguanine synthase (EC 6.3.4.20). Genes: queC (SAMN05192566_1502, A0A1G9CL00)
  7-carboxy-7-carbaguanine + NH4(+) + 2 ATP = 7-cyano-7-carbaguanine + 2 AMP + 2 diphosphate + 2 H(+) [RHEA:27982]
